Menaquinone biosynthesis in Sagittarius serpentarius

Class: Quinol/quinone metabolism. Proteins placed by automatic annotation (unreviewed entries).

Member: 4-hydroxybenzoate polyprenyltransferase (EC 2.5.1.39). Genes: Ubiad1 (SAGSER_R06875, A0A7L2HU09)
  menadiol + (2E,6E,10E)-geranylgeranyl diphosphate = menaquinol-4 + diphosphate [RHEA:74083]
  all-trans-decaprenyl diphosphate + 4-hydroxybenzoate = 4-hydroxy-3-(all-trans-decaprenyl)benzoate + diphosphate [RHEA:44564]
